LPS lipid A biosynthesis in Galactobacter valiniphilus

Class: Bacterial outer membrane biogenesis. Proteins placed by automatic annotation (unreviewed entries).

Member: glucosamine-1-phosphate N-acetyltransferase (EC 2.3.1.157); UDP-N-acetylglucosamine diphosphorylase (EC 2.7.7.23). Genes: glmU (DWB68_09955, A0A399J8S1)
  alpha-D-glucosamine 1-phosphate + acetyl-CoA = N-acetyl-alpha-D-glucosamine 1-phosphate + CoA + H(+) [RHEA:13725]
  N-acetyl-alpha-D-glucosamine 1-phosphate + UTP + H(+) = UDP-N-acetyl-alpha-D-glucosamine + diphosphate [RHEA:13509]
